Glycolate biosynthesis in Oxalicibacterium solurbis

Class: Organic acid metabolism. Proteins placed by automatic annotation (unreviewed entries).

Sub-pathway: glycolate from 2-phosphoglycolate
Step 1 of 1: phosphoglycolate phosphatase (EC 3.1.3.18). Genes: gph-2 (GCM10011430_25370, A0A8J3F6Z2)
  2-phosphoglycolate + H2O = glycolate + phosphate [RHEA:14369]
